Heme biosynthesis in Haloplanus aerogenes JCM 16430

Genome GCF_003856835.1 (Euryarchaeota); 10 of 14 orthologous groups present.

- GlnS, Glutamyl-tRNA synthetase (COG0008; EC 6.1.1.17): DU502_RS07215 (WP_121920664.1, 570 aa)
- HemA, Glutamyl-tRNA reductase (COG0373; EC 1.2.1.70): DU502_RS15310 (WP_121921617.1, 446 aa)
- HemL, Glutamate-1-semialdehyde aminotransferase (COG0001; EC 5.4.3.8): DU502_RS01405 (WP_121921052.1, 444 aa)
- HemB, Delta-aminolevulinic acid dehydratase (porphobilinogen synthase) (COG0113; EC 4.2.1.24): DU502_RS01415 (WP_121921050.1, 326 aa)
- HemC, Porphobilinogen deaminase (COG0181; EC 2.5.1.61): DU502_RS01385 (WP_121921056.1, 369 aa)
- HemD, Uroporphyrinogen-III synthase (COG1587; EC 4.2.1.75): DU502_RS01380 (WP_121921057.1, 246 aa)
- HemE, Uroporphyrinogen-III decarboxylase (COG0407; EC 4.1.1.37): DU502_RS02015 (WP_121920029.1, 335 aa)
- HemY, Protoporphyrinogen IX oxidase (COG1232; EC 1.3.3.4): DU502_RS02010 (WP_121920030.1, 430 aa), DU502_RS14625 (WP_121921492.1, 436 aa)
- HemH, Protoheme ferro-lyase (ferrochelatase) (COG0276; EC 4.99.1.1): DU502_RS02005 (WP_121920031.1, 348 aa)
- CysG2, Siroheme synthase (precorrin-2 oxidase/ferrochelatase domain) (COG1648; EC 1.3.1.76): DU502_RS00830 (WP_121921155.1, 218 aa)
Not found in this genome: HemF (COG0408), HemN (COG0635), FldA (COG0716), HemJ (COG1981)
